Methane metabolism - Candidatus Brevifilum fermentans
KEGG pathway abat00680
Organism: Candidatus Brevifilum fermentans (Prokaryotes > Bacteria > Chloroflexota > Brevifilum)
The steps and any description are KEGG's general ones. This genome's genes are matched to them by orthology.
Only part of this genome's gene assignments is listed here.
Class: Metabolism > Energy metabolism

## F420 biosynthesis, archaea (module M00378, partly present)
1. 5-Amino-6-(1-D-ribitylamino)uracil => 5-Amino-5-(4-hydroxybenzyl)-6-(D-ribitylimino)-5,6-dihydrouracil. Reaction R12161.
2. 5-Amino-5-(4-hydroxybenzyl)-6-(D-ribitylimino)-5,6-dihydrouracil => 7,8-Didemethyl-8-hydroxy-5-deazariboflavin. Reaction R12162.
3. New starting compound: (2S)-2-Phospholactate => (2S)-Lactyl-2-diphospho-5'-guanosine. (2S)-2-Phospholactate + GTP <=> (2S)-Lactyl-2-diphospho-5'-guanosine + Diphosphate (R09397, EC 2.7.7.68). Catalysed by 2-phospho-L-lactate/phosphoenolpyruvate guanylyltransferase: cofC (CFX1CAM_1028).
4. (2S)-Lactyl-2-diphospho-5'-guanosine + 7,8-Didemethyl-8-hydroxy-5-deazariboflavin => Coenzyme F420-0. 7,8-Didemethyl-8-hydroxy-5-deazariboflavin + (2S)-Lactyl-2-diphospho-5'-guanosine <=> Coenzyme F420-0 + GMP (R09398, EC 2.7.8.28). Catalysed by LPPG:FO 2-phospho-L-lactate transferase: cofD (CFX1CAM_1027).
5. Coenzyme F420-0 => Coenzyme F420-1. Coenzyme F420-0 + GTP + L-Glutamate <=> Coenzyme F420-1 + GDP + Orthophosphate (R09399, EC 6.3.2.31). Catalysed by coenzyme F420-0:L-glutamate ligase / coenzyme F420-1:gamma-L-glutamate ligase: cofE (CFX1CAM_1025).
6. Coenzyme F420-1 => Coenzyme F420. Coenzyme F420-1 + GTP + L-Glutamate <=> Coenzyme F420 + GDP + Orthophosphate (R09400, EC 6.3.2.34). Catalysed by coenzyme F420-0:L-glutamate ligase / coenzyme F420-1:gamma-L-glutamate ligase: cofE.

## Serine biosynthesis, glycerate-3P => serine (module M00020, partly present)
1. 3-Phospho-D-glycerate => 3-Phosphonooxypyruvate. 3-Phospho-D-glycerate + NAD+ <=> 3-Phosphonooxypyruvate + NADH + H+ (R01513, EC 1.1.1.95). Catalysed by D-3-phosphoglycerate dehydrogenase / 2-oxoglutarate reductase: CFX1CAM_0108, serA (CFX1CAM_0341).
2. 3-Phosphonooxypyruvate => O-Phospho-L-serine. O-Phospho-L-serine + 2-Oxoglutarate <=> 3-Phosphonooxypyruvate + L-Glutamate (R04173, EC 2.6.1.52). Catalysed by phosphoserine aminotransferase: serC (CFX1CAM_0801).
3. O-Phospho-L-serine => L-Serine. Reaction R00582.

## Formaldehyde assimilation, ribulose monophosphate pathway (module M00345, partly present)
1. D-Ribulose 5-phosphate + Formaldehyde => D-arabino-Hex-3-ulose 6-phosphate. Reaction R05338.
2. D-arabino-Hex-3-ulose 6-phosphate => D-Fructose 6-phosphate. Reaction R05339.
3. D-Fructose 6-phosphate => D-Fructose 1,6-bisphosphate. ATP + D-Fructose 6-phosphate <=> ADP + D-Fructose 1,6-bisphosphate (R00756, EC 2.7.1.11). Catalysed by 6-phosphofructokinase 1: pfkA (CFX1CAM_1398); ATP-dependent phosphofructokinase / diphosphate-dependent phosphofructokinase: pfkA (CFX1CAM_1258), pfkA (CFX1CAM_1837).
4. D-Fructose 1,6-bisphosphate <=> D-Glyceraldehyde 3-phosphate. D-Fructose 1,6-bisphosphate <=> Glycerone phosphate + D-Glyceraldehyde 3-phosphate (R01068, EC 4.1.2.13). Catalysed by fructose-bisphosphate aldolase, class II: fba (CFX1CAM_0415).

## Further reactions
* Glycine => L-Serine. 5,10-Methylenetetrahydrofolate + Glycine + H2O <=> Tetrahydrofolate + L-Serine (R00945, EC 2.1.2.1). Catalysed by glycine hydroxymethyltransferase: glyA_gcvT (CFX1CAM_1555).
* D-Glycerate => 2-Phospho-D-glycerate. D-Glycerate + ATP <=> 2-Phospho-D-glycerate + ADP (R08572, EC 2.7.1.165). Catalysed by glycerate 2-kinase: CFX1CAM_1293.
* 2-Phospho-D-glycerate <=> Phosphoenolpyruvate. 2-Phospho-D-glycerate <=> Phosphoenolpyruvate + H2O (R00658, EC 4.2.1.11). Catalysed by enolase 1/2/3: eno (CFX1CAM_0301).
* CO2 => Formylmethanofuran. Formylmethanofuran + 2 Oxidized ferredoxin + H2O <=> Methanofuran + 2 Reduced ferredoxin + CO2 + 2 H+ (R03015, EC 1.2.7.12). Catalysed by 4Fe-4S ferredoxin: CFX1CAM_1229.
* 5,10-Methylenetetrahydromethanopterin => 5-Methyl-5,6,7,8-tetrahydromethanopterin. 5,10-Methylenetetrahydromethanopterin + Reduced coenzyme F420 <=> 5-Methyl-5,6,7,8-tetrahydromethanopterin + Coenzyme F420 (R04464, EC 1.5.98.2). Catalysed by 5,10-methylenetetrahydromethanopterin reductase: CFX1CAM_1029.
* Coenzyme M 7-mercaptoheptanoylthreonine-phosphate heterodisulfide => Coenzyme B + Coenzyme M. Coenzyme B + Coenzyme M + 2 Oxidized ferredoxin <=> Coenzyme M 7-mercaptoheptanoylthreonine-phosphate heterodisulfide + 2 Reduced ferredoxin + 2 H+ (R11931, EC 1.8.7.3). Catalysed by heterodisulfide reductase subunit A2: CFX1CAM_1235; heterodisulfide reductase subunit C2: CFX1CAM_1234.
* Coenzyme M 7-mercaptoheptanoylthreonine-phosphate heterodisulfide => Coenzyme B + Coenzyme M. Coenzyme B + Coenzyme M + 2 Coenzyme F420 + 2 Reduced ferredoxin + 2 H+ <=> Coenzyme M 7-mercaptoheptanoylthreonine-phosphate heterodisulfide + 2 Reduced coenzyme F420 + 2 Oxidized ferredoxin (R11928, EC 1.8.98.4). Catalysed by heterodisulfide reductase subunit A2: CFX1CAM_1235; heterodisulfide reductase subunit C2: CFX1CAM_1234.
* Coenzyme M 7-mercaptoheptanoylthreonine-phosphate heterodisulfide => Coenzyme B + Coenzyme M. Coenzyme B + Coenzyme M + 2 Reduced ferredoxin + 2 H+ <=> Coenzyme M 7-mercaptoheptanoylthreonine-phosphate heterodisulfide + 2 Oxidized ferredoxin + 2 Hydrogen (R11943, EC 1.8.98.5). Catalysed by heterodisulfide reductase subunit A2: CFX1CAM_1235; heterodisulfide reductase subunit C2: CFX1CAM_1234; F420-non-reducing hydrogenase iron-sulfur subunit: CFX1CAM_1233.
* Coenzyme M 7-mercaptoheptanoylthreonine-phosphate heterodisulfide => Coenzyme B + Coenzyme M. Coenzyme B + Coenzyme M + 2 Reduced ferredoxin + 2 CO2 + 2 H+ <=> Coenzyme M 7-mercaptoheptanoylthreonine-phosphate heterodisulfide + 2 Oxidized ferredoxin + 2 Formate (R11944, EC 1.8.98.6). Catalysed by formate dehydrogenase (coenzyme F420) beta subunit: CFX1CAM_1232; heterodisulfide reductase subunit A2: CFX1CAM_1235; heterodisulfide reductase subunit C2: CFX1CAM_1234; F420-non-reducing hydrogenase iron-sulfur subunit: CFX1CAM_1233.
* D-Fructose 1,6-bisphosphate => D-Fructose 6-phosphate. D-Fructose 1,6-bisphosphate + H2O <=> D-Fructose 6-phosphate + Orthophosphate (R00762, EC 3.1.3.11). Catalysed by fructose-1,6-bisphosphatase II: glpX (CFX1CAM_2241).
* L-Serine => 5,10-Methylenetetrahydromethanopterin. L-Serine + 5,6,7,8-Tetrahydromethanopterin <=> 5,10-Methylenetetrahydromethanopterin + Glycine + H2O (R09099, EC 2.1.2.1). Catalysed by glycine hydroxymethyltransferase: glyA_gcvT.
* 2-Phospho-D-glycerate <=> 3-Phospho-D-glycerate (R01518, EC 5.4.2.11, 5.4.2.12). Catalysed by 2,3-bisphosphoglycerate-dependent phosphoglycerate mutase: CFX1CAM_0733; 2,3-bisphosphoglycerate-independent phosphoglycerate mutase: CFX1CAM_0778; 2,3-bisphosphoglycerate-independent phosphoglycerate mutase: apgM (CFX1CAM_0780), apgM (CFX1CAM_1181).
* Phosphoenolpyruvate => Enolpyruvoyl-2-diphospho-5'-guanosine. Phosphoenolpyruvate + GTP <=> Enolpyruvoyl-2-diphospho-5'-guanosine + Diphosphate (R12646, EC 2.7.7.105). Catalysed by 2-phospho-L-lactate/phosphoenolpyruvate guanylyltransferase: cofC.
* Enolpyruvoyl-2-diphospho-5'-guanosine + 7,8-Didemethyl-8-hydroxy-5-deazariboflavin => Dehydro coenzyme F420-0. Enolpyruvoyl-2-diphospho-5'-guanosine + 7,8-Didemethyl-8-hydroxy-5-deazariboflavin <=> GMP + Dehydro coenzyme F420-0 (R12648, EC 2.7.8.28). Catalysed by LPPG:FO 2-phospho-L-lactate transferase: cofD.
* Formate => CO2. Formate + Coenzyme F420 <=> CO2 + Reduced coenzyme F420 (R10797, EC 1.17.98.3). Catalysed by formate dehydrogenase (coenzyme F420) beta subunit: CFX1CAM_1232.
* Formylmethanofuran => Formate. Formylmethanofuran + H2O <=> Formate + Methanofuran (R08060, EC 1.2.7.12). Catalysed by 4Fe-4S ferredoxin: CFX1CAM_1229.
